EMBL GEMs Massilia alkalitolerans DSM 17462: Citric Acid Cycle
Organism: Massilia alkalitolerans DSM 17462
12 reactions and 14 genes.
The model file names no subsystems; reactions are grouped by the subsystem or pathway that their identifiers have in BiGG, VMH, KEGG or MetaCyc, so a group may be only a fragment of its pathway.

- CoA + S Succinyldihydrolipoamide => Succinyl-CoA + Dihydrolipoamide in the cytosol. Oxoglutarate dehydrogenase (dihydrolipoamide S-succinyltransferase) (EC 2.3.1.61), encoded by WP_027867163.1.
- ATP + CoA + Succinate <=> ADP + Phosphate + Succinyl-CoA in the cytosol. Succinyl-CoA synthetase (ADP-forming) (EC 6.2.1.5), encoded by WP_027865435.1 and WP_027865436.1.
- Fumarate + H2O <=> L-Malate in the cytosol. Fumarase (EC 4.2.1.2), encoded by WP_027864853.1 or WP_027866880.1.
- L-Malate + NAD+ <=> H+ + NADH + Oxaloacetate in the cytosol. Malate dehydrogenase (EC 1.1.1.37), encoded by WP_027866790.1.
- Acetyl-CoA + H2O + Oxaloacetate => Citrate + CoA + H+ in the cytosol. Citrate synthase (EC 2.3.3.3), encoded by WP_027866797.1.
- Citrate <=> Isocitrate in the cytosol. Aconitase (EC 4.2.1.3), encoded by WP_027866787.1.
- Cis-Aconitate + H2O <=> Isocitrate in the cytosol. Aconitase (half-reaction B, Isocitrate hydro-lyase) (EC 4.2.1.3), encoded by WP_027866787.1.
- Isocitrate + NADP+ <=> 2-Oxoglutarate + CO2 + NADPH in the cytosol. Isocitrate dehydrogenase (NADP) (EC 1.1.1.42), encoded by WP_027864725.1 or WP_027864727.1.
- 2-Oxoglutarate + CoA + NAD+ => CO2 + NADH + Succinyl-CoA in the cytosol. 2-Oxogluterate dehydrogenase (EC 2.3.1.61), encoded by (WP_027865177.1 and WP_027867163.1 and WP_027867164.1) or (WP_027867161.1 and WP_027867163.1 and WP_027867164.1).
- Citrate <=> Cis-Aconitate + H2O in the cytosol. Aconitase (half-reaction A, Citrate hydro-lyase) (EC 4.2.1.3), encoded by WP_027866787.1.
- L-Malate + Ubiquinone-8 => Oxaloacetate + Ubiquinol-8 in the cytosol. Malate dehydrogenase (ubiquinone 8 as acceptor), encoded by WP_027865594.1.
- L-Malate + Menaquinone 8 => Menaquinol 8 + Oxaloacetate in the cytosol. Malate dehydrogenase (menaquinone 8 as acceptor), encoded by WP_027865594.1.

Genes: WP_027866787.1, WP_027867163.1, WP_027865177.1, WP_027867164.1, WP_027867161.1, WP_027866797.1, WP_027864853.1, WP_027866880.1, WP_027864725.1, WP_027864727.1, WP_027866790.1, WP_027865594.1, WP_027865435.1, WP_027865436.1